MapMan bin: Protein modification > acetylation > NatC N-terminal acetylase complex
Species: Oryza sativa ssp. indica
Database: MapMan bin assignment (PLAZA 5.0)
Identifier: 18.2.3
Parent bin: Protein modification > acetylation
Child terms with annotated genes: Protein modification > acetylation > NatC N-terminal acetylase complex > catalytic component NAA30 (1); Protein modification > acetylation > NatC N-terminal acetylase complex > auxiliary component NAA35 (1)

Protein modification > acetylation > NatC N-terminal acetylase complex > catalytic component NAA30 (1):
OsR498G1120253400.01

Protein modification > acetylation > NatC N-terminal acetylase complex > auxiliary component NAA35 (1):
OsR498G0204961700.01
